KLHL22: predicted functional interactions
Reactome functional interaction network. Organism: Homo sapiens.

KLHL22 has a predicted functional interaction (classifier score) with BUB3 (0.90), KLHL13 (0.92), KLHL18 (0.91), KLHL9 (0.94), MAD1L1 (0.90), ZNF207 (0.88).